AGORA2 Enterococcus faecalis PC1 1: Vitamin B12 metabolism
Organism: Enterococcus faecalis PC1 1
12 reactions and 2 genes.

- adenosyl-cobyric acid + 1-Aminopropan-2-ol <-> Adenosyl cobinamide + H2O in the cytosol. adenosylcobinamide amidohydrolase (EC 3.5.1.90), encoded by WP_002358005.1.
- Adenosyl cobinamide + ATP -> Adenosyl cobinamide phosphate + ADP + H+ in the cytosol. Adenosyl cobinamide kinase (EC 2.7.1.156), no gene assigned.
- Adenosyl cobinamide phosphate + GTP + H+ -> Adenosine-GDP-cobinamide + Diphosphate in the cytosol. Adenosyl cobinamide phosphate guanyltransferase (EC 2.7.1.156), no gene assigned.
- Adenosine-GDP-cobinamide + N1-(alpha-D-ribosyl)-5,6-dimethylbenzimidazole -> Adenosylcobalamin + GMP + H+ in the cytosol. Adenosylcobalamin 5-phosphate synthase (EC 3.1.3.73), no gene assigned.
- ATP + Cobinamide + H+ <-> Adenosyl cobinamide + triphosphate(5-) in the cytosol. Cobinamide adenyltransferase (EC 2.5.1.17), no gene assigned.
- 2 S-Adenosyl-L-methionine + Coproporphyrinogen III -> 2 CO2 + 2 5-Deoxyadenosine + 2 L-methionine + Protoporphyrinogen IX in the cytosol. Oxygen Independent coproporphyrinogen-III oxidase (EC 1.3.99.22), no gene assigned.
- 3 Fumarate + Protoporphyrinogen IX -> Protoporphyrin + 3 Succinate in the cytosol. protoporphyrinogen oxidase (anaerobic) (EC 1.3.3.4), no gene assigned.
- ATP + Cob(I)yrinate a,c diamide + H+ -> Adenosyl cobyrinate diamide + triphosphate(5-) in the cytosol. cob(I)yrinic acid a,c-diamide adenosyltransferase (EC 2.5.1.17), encoded by 702448.3.838_31.peg.
- N1-(5-Phospho-alpha-D-ribosyl)-5,6-dimethylbenzimidazole + H2O -> phosphate + N1-(alpha-D-ribosyl)-5,6-dimethylbenzimidazole in the cytosol. alpha-ribazole 5-phosphate phosphatase (EC 3.1.3.-), no gene assigned.
- 2 S-Adenosyl-L-methionine + Uroporphyrinogen III -> 2 S-Adenosyl-L-homocysteine + dihydrosirohydrochlorin + H+ in the cytosol. uroporphyrinogen methyltransferase (EC 2.1.1.107), no gene assigned.
- dihydrosirohydrochlorin + NAD+ -> H+ + NADH + sirohydrochlorin in the cytosol. sirohydrochlorin dehydrogenase (NAD) (EC 1.3.1.76, 2.1.1.107), no gene assigned.
- Fe2+ + sirohydrochlorin -> 3 H+ + Siroheme in the cytosol. sirohydrochlorin ferrochelatase (EC 2.1.1.107, 1.3.1.76, 4.99.1.4), no gene assigned.